Organism: Ricinus communis
Source: PlantRegMap
Method: promoter motif matches that lie in conserved elements or pass the FunTFBS conservation filter

Targets with a functional binding site (FunTFBS) (18):
27401.t000010, 27471.t000010, 29584.t000001, 29610.t000022, 29644.t000010, 29676.t000085, 29844.t000039, 29986.t000053, 30055.t000041, 30055.t000042, 30078.t000119, 30147.t000385, 30167.t000038, 30169.t000230, 30174.t000013, 30174.t000294, 30190.t000058, 30204.t000065

Targets with a motif in a conserved element (102):
29738.t000043 29908.t000264 29939.t000008 29827.t000140 30169.t000318 27985.t000035 29788.t000021 29974.t000003 30147.t000297 30147.t000244 30064.t000024 27389.t000002 29912.t000187 30190.t000327 29736.t000011 29615.t000001 29889.t000066 28324.t000001 27715.t000005 29453.t000002 27504.t000011 29929.t000242 28883.t000040 29771.t000001 29650.t000006
29883.t000097 29601.t000006 29883.t000074 29813.t000081 29705.t000026 30143.t000024 29848.t000200 29912.t000225 29739.t000060 30068.t000044 30055.t000064 30131.t000196 30138.t000160 29797.t000006 29692.t000008 29634.t000045 30147.t000655 29815.t000008 30143.t000018 30174.t000092 29929.t000156 28619.t000001 29908.t000186 29883.t000048 27506.t000001
29813.t000037 29168.t000021 29607.t000003 29929.t000165 29652.t000006 29820.t000016 29844.t000208 29688.t000003 30147.t000240 29646.t000056 29801.t000034 29706.t000022 29929.t000102 28462.t000002 27985.t000053 29751.t000063 29691.t000001 30003.t000016 29794.t000072 30190.t000204 29660.t000028 29762.t000030 29912.t000242 29851.t000030 29827.t000035
29630.t000044 30170.t000742 29813.t000080 29005.t000011 29848.t000201 29263.t000004 30128.t000326 29634.t000077 28049.t000011 30169.t000218 30146.t000147 28670.t000004 28725.t000006 29912.t000186 29981.t000003 30170.t000237 29908.t000172 29929.t000263 30078.t000070 29705.t000025 27504.t000009 29929.t000250 29831.t000004 27956.t000009 29648.t000102
28219.t000002 29983.t000161

Regulon: 30128.t000449 targets
